One subsystem of KBase model GCF_000477435.1, a genome-scale metabolic model of Candidatus Symbiobacter mobilis CR: 9 reactions and 8 genes.
The model file names no subsystems; reactions are grouped by the subsystem or pathway that their identifiers have in BiGG, VMH, KEGG or MetaCyc, so a group may be only a fragment of its pathway.

1. (S)-malate:NAD+ oxidoreductase, EC 1.1.1.299, 1.1.1.37
   NAD + L-Malate <=> NADH + Oxaloacetate + H+  (cytosol)
   Genes: CENROD_RS11120
   KEGG R00342

2. acetyl-CoA:oxaloacetate C-acetyltransferase (thioester-hydrolysing), EC 2.3.3.1, 2.3.3.16, 2.3.3.3
   H2O + Acetyl-CoA + Oxaloacetate => CoA + H+ + Citrate  (cytosol)
   Genes: CENROD_RS11090
   KEGG R00351

3. citrate hydro-lyase (cis-aconitate-forming), EC 4.2.1.3, 4.2.1.4
   Citrate <=> H2O + cis-Aconitate  (cytosol)
   Genes: CENROD_RS12165
   KEGG R01325

4. isocitrate hydro-lyase (cis-aconitate-forming), EC 4.2.1.3
   Isocitrate <=> H2O + cis-Aconitate  (cytosol)
   Genes: CENROD_RS12165
   KEGG R01900

5. Succinate:CoA ligase (ADP-forming), EC 6.2.1.5
   ATP + CoA + Succinate <=> ADP + Phosphate + Succinyl-CoA  (cytosol)
   Genes: CENROD_RS11390 and CENROD_RS11385
   KEGG R00405

6. succinyl-CoA:enzyme N6-(dihydrolipoyl)lysine S-succinyltransferase, EC 2.3.1.61
   Succinyl-CoA + Dihydrolipoamide <=> CoA + S-Succinyldihydrolipoamide  (cytosol)
   Genes: CENROD_RS01270
   KEGG R02570

7. (S)-malate hydro-lyase (fumarate-forming), EC 4.2.1.2
   L-Malate <=> H2O + Fumarate  (cytosol)
   Genes: CENROD_RS01450
   KEGG R01082

8. Isocitrate:NADP+ oxidoreductase (decarboxylating), EC 1.1.1.42
   NADP + Isocitrate <=> NADPH + H+ + Oxalosuccinate  (cytosol)
   Genes: CENROD_RS04515
   KEGG R01899

9. oxalosuccinate carboxy-lyase (2-oxoglutarate-forming), EC 1.1.1.42, 4.1.1.-
   H+ + Oxalosuccinate => CO2 + 2-Oxoglutarate  (cytosol)
   Genes: CENROD_RS04515
   KEGG R00268

Subsystem: Citrate cycle (TCA cycle)